# Glycolysis / Gluconeogenesis - Methyloprofundus sp. INp10_methR40d
KEGG pathway mein00010
Organism: Methyloprofundus sp. INp10_methR40d (Prokaryotes > Bacteria > other Gammaproteobacteria > Methyloprofundus)
The steps and any description are KEGG's general ones. This genome's genes are matched to them by orthology.
Class: Metabolism > Carbohydrate metabolism

Glycolysis is the process of converting glucose into pyruvate and generating small amounts of ATP (energy) and NADH (reducing power). It is a central pathway that produces important precursor metabolites: six-carbon compounds of glucose-6P and fructose-6P and three-carbon compounds of glycerone-P, glyceraldehyde-3P, glycerate-3P, phosphoenolpyruvate, and pyruvate. Acetyl-CoA, another important precursor metabolite, is produced by oxidative decarboxylation of pyruvate. When the enzyme genes of this pathway are examined in completely sequenced genomes, the reaction steps of three-carbon compounds from glycerone-P to pyruvate form a conserved core module, which is found in almost all organisms and which sometimes contains operon structures in bacterial genomes. Gluconeogenesis is a synthesis pathway of glucose from noncarbohydrate precursors. It is essentially a reversal of glycolysis with minor variations of alternative paths.

Glycolysis, core module involving three-carbon compounds (module M00002, complete in this genome):
Step 1: Glycerone phosphate <=> D-Glyceraldehyde 3-phosphate. D-Glyceraldehyde 3-phosphate <=> Glycerone phosphate (R01015, EC 5.3.1.1). Catalysed by triosephosphate isomerase (TIM): methR_P0472.
Step 2: D-Glyceraldehyde 3-phosphate <=> 3-Phospho-D-glyceroyl phosphate. D-Glyceraldehyde 3-phosphate + Orthophosphate + NAD+ <=> 3-Phospho-D-glyceroyl phosphate + NADH + H+ (R01061, EC 1.2.1.12). Catalysed by glyceraldehyde 3-phosphate dehydrogenase (phosphorylating): methR_P0730.
Step 3: 3-Phospho-D-glyceroyl phosphate <=> 3-Phospho-D-glycerate. ATP + 3-Phospho-D-glycerate <=> ADP + 3-Phospho-D-glyceroyl phosphate (R01512, EC 2.7.2.3). Catalysed by phosphoglycerate kinase: methR_P2676.
Step 4: 3-Phospho-D-glycerate <=> 2-Phospho-D-glycerate. 2-Phospho-D-glycerate <=> 3-Phospho-D-glycerate (R01518, EC 5.4.2.12). Catalysed by 2,3-bisphosphoglycerate-independent phosphoglycerate mutase: methR_P1234, methR_P3404.
Step 5: 2-Phospho-D-glycerate <=> Phosphoenolpyruvate. 2-Phospho-D-glycerate <=> Phosphoenolpyruvate + H2O (R00658, EC 4.2.1.11). Catalysed by enolase 1/2/3: methR_P1235, methR_P2657.
Step 6: Phosphoenolpyruvate => Pyruvate. ATP + Pyruvate <=> ADP + Phosphoenolpyruvate (R00200, EC 2.7.1.40). Catalysed by pyruvate kinase: methR_P0731.

Pyruvate oxidation, pyruvate => acetyl-CoA (module M00307, complete in this genome):
Step 1: Pyruvate + Thiamin diphosphate => 2-(alpha-Hydroxyethyl)thiamine diphosphate. Pyruvate + Thiamin diphosphate <=> 2-(alpha-Hydroxyethyl)thiamine diphosphate + CO2 (R00014, EC 1.2.4.1). Catalysed by pyruvate dehydrogenase E1 component subunit alpha: methR_P1222; pyruvate dehydrogenase E1 component subunit beta: methR_P1223; pyruvate dehydrogenase E1 component: methR_P2903.
Step 2: 2-(alpha-Hydroxyethyl)thiamine diphosphate + Enzyme N6-(lipoyl)lysine <=> [Dihydrolipoyllysine-residue acetyltransferase] S-acetyldihydrolipoyllysine + Thiamin diphosphate (R03270, EC 1.2.4.1). Catalysed by pyruvate dehydrogenase E1 component subunit alpha: methR_P1222; pyruvate dehydrogenase E1 component subunit beta: methR_P1223; pyruvate dehydrogenase E1 component: methR_P2903.
Step 3: [Dihydrolipoyllysine-residue acetyltransferase] S-acetyldihydrolipoyllysine <=> Acetyl-CoA + Enzyme N6-(dihydrolipoyl)lysine. Acetyl-CoA + Enzyme N6-(dihydrolipoyl)lysine <=> CoA + [Dihydrolipoyllysine-residue acetyltransferase] S-acetyldihydrolipoyllysine (R02569, EC 2.3.1.12). Catalysed by pyruvate dehydrogenase E2 component (dihydrolipoyllysine-residue acetyltransferase): methR_P1224, methR_P2902.
  Alternative to steps 1-3: Pyruvate => Acetyl-CoA. Pyruvate + CoA + NAD+ <=> Acetyl-CoA + CO2 + NADH + H+ (R00209, EC 1.2.1.104). Catalysed by pyruvate dehydrogenase E1 component subunit alpha: methR_P1222; pyruvate dehydrogenase E1 component subunit beta: methR_P1223; pyruvate dehydrogenase E1 component: methR_P2903; dihydrolipoyl dehydrogenase: methR_P1056, methR_P2901; pyruvate dehydrogenase E2 component (dihydrolipoyllysine-residue acetyltransferase): methR_P1224, methR_P2902. Alternatively: 2 Reduced ferredoxin + Acetyl-CoA + CO2 + 2 H+ <=> 2 Oxidized ferredoxin + Pyruvate + CoA (R01196, EC 1.2.7.1). Catalysed by pyruvate-ferredoxin/flavodoxin oxidoreductase: methR_P0003. Alternatively: Pyruvate + CoA + Oxidized flavodoxin <=> Acetyl-CoA + CO2 + Reduced flavodoxin (R10866, EC 1.2.8.1). Catalysed by pyruvate-ferredoxin/flavodoxin oxidoreductase: methR_P0003.
Step 4: Enzyme N6-(dihydrolipoyl)lysine <=> Enzyme N6-(lipoyl)lysine. Enzyme N6-(dihydrolipoyl)lysine + NAD+ <=> Enzyme N6-(lipoyl)lysine + NADH + H+ (R07618, EC 1.8.1.4). Catalysed by dihydrolipoyl dehydrogenase: methR_P1056, methR_P2901.

Glycolysis (Embden-Meyerhof pathway), glucose => pyruvate (module M00001, partly present):
Step 1: alpha-D-Glucose => alpha-D-Glucose 6-phosphate. ATP + alpha-D-Glucose <=> ADP + alpha-D-Glucose 6-phosphate (R01786, EC 2.7.1.2). Catalysed by glucokinase: methR_P2111.
Step 2: alpha-D-Glucose 6-phosphate <=> D-Fructose 6-phosphate (R13199, EC 5.3.1.9). Catalysed by glucose-6-phosphate isomerase: methR_P0228.
Step 3: D-Fructose 6-phosphate => D-Fructose 1,6-bisphosphate. Reaction R00756 or R05805. No gene is listed for this step.
Step 4: D-Fructose 1,6-bisphosphate <=> Glycerone phosphate + D-Glyceraldehyde 3-phosphate. Reaction R01068. No gene is listed for this step.
Step 5: Glycerone phosphate <=> D-Glyceraldehyde 3-phosphate. Reaction R01015 (methR_P0472), as in step 1 of module M00002.
Step 6: D-Glyceraldehyde 3-phosphate <=> 3-Phospho-D-glyceroyl phosphate. Reaction R01061 (methR_P0730), as in step 2 of module M00002.
Step 7: 3-Phospho-D-glyceroyl phosphate <=> 3-Phospho-D-glycerate. Reaction R01512 (methR_P2676), as in step 3 of module M00002.
Step 8: 3-Phospho-D-glycerate <=> 2-Phospho-D-glycerate. Reaction R01518 (methR_P1234, methR_P3404), as in step 4 of module M00002.
Step 9: 2-Phospho-D-glycerate <=> Phosphoenolpyruvate. Reaction R00658 (methR_P1235, methR_P2657), as in step 5 of module M00002.
Step 10: Phosphoenolpyruvate => Pyruvate. Reaction R00200 (methR_P0731), as in step 6 of module M00002.

Further reactions:
  Oxaloacetate => Phosphoenolpyruvate. ATP + Oxaloacetate <=> ADP + Phosphoenolpyruvate + CO2 (R00341, EC 4.1.1.49). Catalysed by phosphoenolpyruvate carboxykinase (ATP): methR_P0729.
  beta-D-Glucose => beta-D-Glucose 6-phosphate. ATP + beta-D-Glucose <=> ADP + beta-D-Glucose 6-phosphate (R01600, EC 2.7.1.2). Catalysed by glucokinase: methR_P2111.
  alpha-D-Glucose 6-phosphate <=> beta-D-Glucose 6-phosphate (R02739, EC 5.1.3.15, 5.3.1.9). Catalysed by glucose-6-phosphate 1-epimerase: methR_P3596; glucose-6-phosphate isomerase: methR_P0228.
  alpha-D-Glucose 6-phosphate <=> beta-D-Fructose 6-phosphate (R02740, EC 5.3.1.9). Catalysed by glucose-6-phosphate isomerase: methR_P0228.
  Pyruvate <=> Phosphoenolpyruvate. ATP + Pyruvate + H2O <=> AMP + Phosphoenolpyruvate + Orthophosphate (R00199, EC 2.7.9.2). Catalysed by pyruvate, water dikinase: methR_P1219, methR_P3861.
  Acetate => Acetyl-CoA. ATP + Acetate + CoA <=> AMP + Diphosphate + Acetyl-CoA (R00235, EC 6.2.1.1). Catalysed by acetyl-CoA synthetase: methR_P2075.
  Acetaldehyde <=> Acetate. Acetaldehyde + NADP+ + H2O <=> Acetate + NADPH + H+ (R00711, EC 1.2.1.-). Catalysed by aldehyde dehydrogenase: methR_P2076.
  D-Glucose 1-phosphate <=> alpha-D-Glucose 6-phosphate (R00959, EC 5.4.2.2). Catalysed by phosphoglucomutase: methR_P0988; phosphomannomutase / phosphoglucomutase: methR_P3845.
  Ethanol <=> Acetaldehyde. Ethanol + 2 Ferricytochrome c <=> 2 Ferrocytochrome c + Acetaldehyde + 2 H+ (R05198, EC 1.1.2.8). Catalysed by alcohol dehydrogenase (cytochrome c): methR_P2259, methR_P2681.

Compounds on the reference map, across all species:
Pyruvate; Acetyl-CoA; D-Glucose; Acetate; Oxaloacetate; Thiamin diphosphate; Phosphoenolpyruvate; Acetaldehyde; D-Fructose 6-phosphate; D-Glucose 1-phosphate; Glycerone phosphate; D-Glyceraldehyde 3-phosphate; (S)-Lactate; 3-Phospho-D-glycerate; beta-D-Glucose; 3-Phospho-D-glyceroyl phosphate; alpha-D-Glucose; D-Fructose 1,6-bisphosphate; Ethanol; 2-Phospho-D-glycerate; alpha-D-Glucose 6-phosphate; 2,3-Bisphospho-D-glycerate; beta-D-Glucose 6-phosphate; Salicin; 2-(alpha-Hydroxyethyl)thiamine diphosphate; Arbutin; Arbutin 6-phosphate; Salicin 6-phosphate; Enzyme N6-(lipoyl)lysine; Enzyme N6-(dihydrolipoyl)lysine; [Dihydrolipoyllysine-residue acetyltransferase] S-acetyldihydrolipoyllysine

Modules complete in this genome:
  Glycolysis, core module involving three-carbon compounds (M00002)
  Pyruvate oxidation, pyruvate => acetyl-CoA (M00307)

Related pathways:
  Citrate cycle (TCA cycle); Pentose phosphate pathway; Starch and sucrose metabolism; Pyruvate metabolism; Propanoate metabolism; Carbon fixation by Calvin cycle
